# Lysine degradation - Haloquadratum walsbyi C23
KEGG pathway hwc00310
Organism: Haloquadratum walsbyi C23 (Prokaryotes > Archaea > Methanobacteriota > Haloquadratum)
Genes are placed on KEGG's reference pathway by orthology. The organism may not use every step.
Class: Metabolism > Amino acid metabolism

[Reactions]
  5-Oxopentanoate <=> Glutarate. 5-Oxopentanoate + NAD+ + H2O <=> Glutarate + NADH + H+ (R02401, EC 1.2.1.20). Catalysed by succinate-semialdehyde dehydrogenase / glutarate-semialdehyde dehydrogenase: gabD (Hqrw_1494).
  Acetoacetyl-CoA => Acetyl-CoA. 2 Acetyl-CoA <=> CoA + Acetoacetyl-CoA (R00238, EC 2.3.1.9). Catalysed by acetyl-CoA C-acetyltransferase: acaB1 (Hqrw_1699), acaB2 (Hqrw_2551).
  4-Trimethylammoniobutanal => 4-Trimethylammoniobutanoate. 4-Trimethylammoniobutanal + NAD+ + H2O <=> 4-Trimethylammoniobutanoate + NADH + H+ (R03283, EC 1.2.1.3). Catalysed by aldehyde dehydrogenase (NAD+): aldH2 (Hqrw_2140).
